HAUS8: predicted functional interactions
Reactome functional interaction network. Organism: Homo sapiens.

HAUS8 has a predicted functional interaction (classifier score) with AURKB (0.89), CDCA5 (0.89), CDCA8 (0.90), CEP120 (0.89), DSN1 (0.89), EML3 (0.89), FAM83D (0.92), KIF2C (0.91), NDC80 (0.95), SPC25 (0.93), SPICE1 (0.89), STARD9 (0.88), TACC3 (0.91), ZWINT (0.89).